5-phospho-alpha-D-ribose 1-diphosphate biosynthesis in Marinicella litoralis

Class: Metabolic intermediate biosynthesis. Proteins placed by automatic annotation (unreviewed entries).

Sub-pathway: 5-phospho-alpha-D-ribose 1-diphosphate from D-ribose 5-phosphate (route I)
Step 1 of 1: ribose-phosphate diphosphokinase (EC 2.7.6.1). Genes: prs (C8D91_0066, A0A4R6XYB2)
  D-ribose 5-phosphate + ATP = 5-phospho-alpha-D-ribose 1-diphosphate + AMP + H(+) [RHEA:15609]

Not placed at a step:
Member: phosphopentomutase (EC 5.4.2.7). Genes: deoB (C8D91_2760, A0A4R6XI73)
  alpha-D-ribose 1-phosphate = D-ribose 5-phosphate [RHEA:18793]
  2-deoxy-alpha-D-ribose 1-phosphate = 2-deoxy-D-ribose 5-phosphate [RHEA:27658]
